L-threonine degradation via oxydo-reductase pathway in Crystallibacter crystallopoietes

Class: Amino-acid degradation. Proteins placed by automatic annotation (unreviewed entries).

Sub-pathway: glycine from L-threonine
Step 2 of 2: glycine C-acetyltransferase (EC 2.3.1.29). Genes: kbl (SAMN04489742_0207, A0A1H0Z8W0)
  glycine + acetyl-CoA = (2S)-2-amino-3-oxobutanoate + CoA [RHEA:20736]
